Protoporphyrin-IX biosynthesis in Methanohalobium evestigatum Z-7303

Class: Porphyrin-containing compound metabolism. Proteins placed by automatic annotation (unreviewed entries).

Sub-pathway: 5-aminolevulinate from L-glutamyl-tRNA(Glu)
Step 1 of 2: glutamyl-tRNA reductase (EC 1.2.1.70). Genes: hemA (Metev_0224, D7E6D2)
  (S)-4-amino-5-oxopentanoate + tRNA(Glu) + NADP(+) = L-glutamyl-tRNA(Glu) + NADPH + H(+) [RHEA:12344]
Step 2 of 2: glutamate-1-semialdehyde 2,1-aminomutase (EC 5.4.3.8). Genes: hemL (Metev_0222, D7E6D0)
  (S)-4-amino-5-oxopentanoate = 5-aminolevulinate [RHEA:14265]

Sub-pathway: coproporphyrinogen-III from 5-aminolevulinate
Step 1 of 4: porphobilinogen synthase (EC 4.2.1.24). Genes: Metev_0223 (D7E6D1)
  2 5-aminolevulinate = porphobilinogen + 2 H2O + H(+) [RHEA:24064]
Step 2 of 4: hydroxymethylbilane synthase (EC 2.5.1.61). Genes: hemC (Metev_0221, D7E6C9)
  4 porphobilinogen + H2O = hydroxymethylbilane + 4 NH4(+) [RHEA:13185]
